# Homologous recombination - Shewanella piezotolerans
KEGG pathway swp03440
Organism: Shewanella piezotolerans (Prokaryotes > Bacteria > other Gammaproteobacteria > Shewanella)
The steps and any description are KEGG's general ones. This genome's genes are matched to them by orthology.
Class: Genetic Information Processing > Replication and repair

Homologous recombination (HR) is essential for the accurate repair of DNA double-strand breaks (DSBs), potentially lethal lesions. HR takes place in the late S-G2 phase of the cell cycle and involves the generation of a single-stranded region of DNA, followed by strand invasion, formation of a Holliday junction, DNA synthesis using the intact strand as a template, branch migration and resolution. It is investigated that RecA/Rad51 family proteins play a central role. The breast cancer susceptibility protein Brca2 and the RecQ helicase BLM (Bloom syndrome mutated) are tumor suppressors that maintain genome integrity, at least in part, through HR.

Genes
  swp_4226: RecJ exonuclease [K07462; EC 3.1.-.-]
  swp_4531: Single-strand binding protein [K03111]
  swp_0017: DNA replication and repair protein RecF [K03629]
  swp_3778: Recombination protein O, RecO [K03584]
  swp_1731: Recombination protein RecR [K06187]
  swp_1366: RecA bacterial DNA recombination protein [K03553]
  swp_5074: DNA polymerase [K02335; EC 2.7.7.7]
  swp_2354: DNA recombination protein, RuvA [K03550]
  swp_2355: Holliday junction DNA helicase RuvB [K03551; EC 5.6.2.4]
  swp_2353: Crossover junction endodeoxyribonuclease RuvC [K01159; EC 3.1.21.10]
  swp_0309: ATP-dependent DNA helicase RecG [K03655; EC 5.6.2.4]
  swp_2768: Exodeoxyribonuclease V, beta subunit [K03582; EC 3.1.11.5]
  swp_2767: Exodeoxyribonuclease V, RecC subunit [K03583; EC 3.1.11.5]
  swp_2769: Exodeoxyribonuclease V, alpha subunit [K03581; EC 3.1.11.5]
  swp_3506: DNA polymerase III alpha subunit [K02337; EC 2.7.7.7]
  swp_0016: DNA polymerase III, beta subunit [K02338; EC 2.7.7.7]
  swp_1716: DNA-directed DNA polymerase [K02343; EC 2.7.7.7]
  swp_3917: DNA polymerase III, delta [K02340; EC 2.7.7.7]
  swp_2831: DNA-directed DNA polymerase [K02341; EC 2.7.7.7]
  swp_1976: Exonuclease [K02342; EC 2.7.7.7]
  swp_2303: DNA polymerase III, epsilon subunit [K02342; EC 2.7.7.7]
  swp_2688: DNA polymerase III [K02342; EC 2.7.7.7]
  swp_3319: Exonuclease [K02342; EC 2.7.7.7]
  swp_0906: DNA polymerase III chi subunit, HolC [K02339; EC 2.7.7.7]
  swp_0475: Primosomal protein n [K04066; EC 5.6.2.4]
  swp_0712: Primosomal replication protein n [K02686]
  swp_3216: Primosomal replication protein N'', putative [K04067]
